Succinyl-CoA degradation in Microbotryum intermedium

Class: Ketone metabolism. Proteins placed by automatic annotation (unreviewed entries).

Sub-pathway: acetoacetyl-CoA from succinyl-CoA
Step 1 of 1: 3-oxoacid CoA-transferase (EC 2.8.3.5). Genes: BQ2448_1284 (A0A238F7R3)
  a 3-oxo acid + succinyl-CoA = a 3-oxoacyl-CoA + succinate [RHEA:24564]
